# ECM-receptor interaction - Anopheles coustani
KEGG pathway acos04512
Organism: Anopheles coustani (Eukaryotes > Animals > Insects > Diptera)
The steps and any description are KEGG's general ones. This genome's genes are matched to them by orthology.
Only part of this genome's gene assignments is listed here.
Class: Environmental Information Processing > Signaling molecules and interaction

Interactions and regulation (reference wiring, genes placed by orthology)
Col4a1/131258747 [COL2A] activates mys.
LanB2 group (LanB2, LanB1, wb, LanA) activates mys.
Col4a1/131258747 [COL2A] activates mys.
LanB2 group activates mys.
LanB2 group activates mys.
Tsp activates mys.
Col4a1/131258747 [COL2A] activates mys.
Col4a1/131258747 [COL2A] activates mys.
LanB2 group activates mys.
Col4a1/131258747 [COL2A] activates mys.
Col4a1/131258747 [COL2A] activates mys.
LanB2 group activates mys.
LanB2 group activates Dg.
LanB2 group activates the complex of mew + mys.

Genes
Tsp (131260483): thrombospondin 2/3/4/5 [K04659]
LanB2 (131265385): laminin, gamma 1 [K05635]
LanB1 (131271738): laminin, beta 1 [K05636]
wb (131264141): laminin, alpha 1/2 [K05637]
mys (131268654): integrin beta 1 [K05719]
Col4a1 (131267764): collagen alpha-1(IV) chain [K06237]
LanA (131263014): laminin, alpha 3/5 [K06240]
Dg (131264872): dystroglycan 1 [K06265]
mew (131269164): integrin alpha 7 [K06583]
131258747: collagen type II alpha [K19719]
